Organism: Flavobacterium subsaxonicum WB 4.1-42 = DSM 21790. Proteins placed by automatic annotation (unreviewed entries).

Member: enoyl-[acyl-carrier-protein] reductase (NADH) (EC 1.3.1.9); trans-2-enoyl-CoA reductase (NAD(+)) (EC 1.3.1.44). Genes: fabV (Q766_11995, A0A0A2MJM4)
  a 2,3-saturated acyl-[ACP] + NAD(+) = a (2E)-enoyl-[ACP] + NADH + H(+) [RHEA:10240]
  a 2,3-saturated acyl-CoA + NAD(+) = a (2E)-enoyl-CoA + NADH + H(+) [RHEA:18177]
Member: beta-ketoacyl-[acyl-carrier-protein] synthase III (EC 2.3.1.180). Genes: fabH (Q766_19965, A0A0A2MHJ7), fabH (Q766_09045, A0A0A2MM74), fabH (Q766_04580, A0A0A2MS02)
  malonyl-[ACP] + acetyl-CoA + H(+) = 3-oxobutanoyl-[ACP] + CO2 + CoA [RHEA:12080]
Member: 3-oxoacyl-[acyl-carrier-protein] reductase (EC 1.1.1.100). Genes: Q766_03595 (A0A0A2N455)
  a (3R)-hydroxyacyl-[ACP] + NADP(+) = a 3-oxoacyl-[ACP] + NADPH + H(+) [RHEA:17397]
Member: beta-ketoacyl-[acyl-carrier-protein] synthase I (EC 2.3.1.41); beta-ketoacyl-[acyl-carrier-protein] synthase II (EC 2.3.1.179). Genes: Q766_16975 (A0A0A2MJ99), Q766_17695 (A0A0A2MT54)
  a fatty acyl-[ACP] + malonyl-[ACP] + H(+) = a 3-oxoacyl-[ACP] + holo-[ACP] + CO2 [RHEA:22836]
  (9Z)-hexadecenoyl-[ACP] + malonyl-[ACP] + H(+) = 3-oxo-(11Z)-octadecenoyl-[ACP] + holo-[ACP] + CO2 [RHEA:55040]
Other members. Genes: Q766_19970 (A0A0A2MEG3), acpP (Q766_16970, A0A0A2MFU6), acpP (Q766_18765, A0A0A2MIA9)

Pathway: fatty acid biosynthesis (lipid metabolism) in Flavobacterium subsaxonicum WB 4.1-42 = DSM 21790.
